# Glutathione metabolism - Actinobacillus porcitonsillarum
KEGG pathway apor00480
Organism: Actinobacillus porcitonsillarum (Prokaryotes > Bacteria > other Gammaproteobacteria > Actinobacillus)
The steps and any description are KEGG's general ones. This genome's genes are matched to them by orthology.
Class: Metabolism > Metabolism of other amino acids

Reactions
NADPH + Glutathione disulfide => NADP+ + Glutathione. 2 Glutathione + NADP+ <=> Glutathione disulfide + NADPH + H+ (R00115, EC 1.8.1.7). Catalysed by glutathione reductase (NADPH): DDU33_05575.
Cys-Gly => Glycine + L-Cysteine. Cys-Gly + H2O <=> L-Cysteine + Glycine (R00899, EC 3.4.11.1, 3.4.11.2, 3.4.11.23, 3.4.13.-). Catalysed by leucyl aminopeptidase: DDU33_06115; aminopeptidase N: DDU33_05980; dipeptidase D: DDU33_06720; PepB aminopeptidase: DDU33_09900.
RX + Glutathione => R-S-Glutathione. RX + Glutathione <=> Halide + R-S-Glutathione (R03522, EC 2.5.1.18). Catalysed by glutathione S-transferase: DDU33_02455, DDU33_03065.
R-S-Cysteinylglycine => S-Substituted L-cysteine + Glycine. R-S-Cysteinylglycine + H2O <=> S-Substituted L-cysteine + Glycine (R04951, EC 3.4.11.1, 3.4.11.2, 3.4.11.23, 3.4.13.-). Catalysed by leucyl aminopeptidase: DDU33_06115; aminopeptidase N: DDU33_05980; dipeptidase D: DDU33_06720; PepB aminopeptidase: DDU33_09900.
Glutathione => Glutathione disulfide. 2 Glutathione + ROOH <=> Glutathione disulfide + H2O + ROH (R12578, EC 1.11.1.27). Catalysed by glutathione-dependent peroxiredoxin: DDU33_05265.
NADP+ => NADPH. 6-Phospho-D-gluconate + NADP+ <=> D-Ribulose 5-phosphate + CO2 + NADPH + H+ (R01528, EC 1.1.1.44). Catalysed by 6-phosphogluconate dehydrogenase: DDU33_00590.
NADP+ => NADPH. beta-D-Glucose 6-phosphate + NADP+ <=> D-Glucono-1,5-lactone 6-phosphate + NADPH + H+ (R02736, EC 1.1.1.363, 1.1.1.49). Catalysed by glucose-6-phosphate 1-dehydrogenase: DDU33_00625.

Other genes on the map
[EC:3.4.13.-]
